Response to Drought

Organism: Cajanus cajan
Source: Plant Reactome R-CCA-9623744

Inferred computationally, by protein orthology, from the curated rice pathway; names of forms and residue numbers follow that pathway's proteins.

Part of: Responses to stimuli: abiotic stimuli and stresses
Contains the pathways:
- HSFA7/ HSFA6B-regulatory network-induced by drought and ABA.
- Abscisic acid (ABA) mediated signaling

Participating genes (sub-pathways included) (12): C.cajan_03757, C.cajan_11581, C.cajan_12586, C.cajan_16285, C.cajan_29060, C.cajan_30206, C.cajan_31360, C.cajan_31370, C.cajan_38533, C.cajan_39711, C.cajan_40720, C.cajan_46510